Organism: Victivallis vadensis. Proteins placed by automatic annotation (unreviewed entries).

Member: dTDP-4-dehydrorhamnose 3,5-epimerase (EC 5.1.3.13). Genes: C8D82_104132 (A0A2U1B8Y4)
  dTDP-4-dehydro-6-deoxy-alpha-D-glucose = dTDP-4-dehydro-beta-L-rhamnose [RHEA:16969]
Member: dTDP-4-dehydrorhamnose reductase (EC 1.1.1.133). Genes: C8D82_104131 (A0A2U1B8J7)
  dTDP-beta-L-rhamnose + NADP(+) = dTDP-4-dehydro-beta-L-rhamnose + NADPH + H(+) [RHEA:21796]

Pathway: dTDP-L-rhamnose biosynthesis (carbohydrate biosynthesis) in Victivallis vadensis.
